A KEGG organism pathway
Organism: Populus trichocarpa (black cottonwood) (Eukaryotes > Plants > Eudicots > Willow family)
Projected from a reference pathway through KEGG orthologs, so not all of it need apply to this organism.

[Reaction sequence 1 (genes listed for only part of it)]
1. (S)-2,3-Epoxysqualene <=> Cycloartenol (R03200, EC 5.4.99.8). Catalysed by cycloartenol synthase: 18099961, 18107876, 7465579, 7485522, 7487228.
2. Cycloartenol => 24-Methylidenecycloartanol. Cycloartenol + S-Adenosyl-L-methionine <=> 24-Methylidenecycloartanol + S-Adenosyl-L-homocysteine (R07481, EC 2.1.1.41). Catalysed by sterol 24-C-methyltransferase: 18095100, 18106161, 7467341.
3. 24-Methylidenecycloartanol => 3beta-Hydroxy-4beta,14alpha-dimethyl-9beta,19-cyclo-5alpha-ergost-24(24(1))-en-4alpha-carboxylate. 24-Methylidenecycloartanol + 6 Ferrocytochrome b5 + 3 Oxygen + 6 H+ <=> 3beta-Hydroxy-4beta,14alpha-dimethyl-9beta,19-cyclo-5alpha-ergost-24(24(1))-en-4alpha-carboxylate + 6 Ferricytochrome b5 + 4 H2O (R12377, EC 1.14.18.10). Catalysed by plant 4,4-dimethylsterol C-4alpha-methyl-monooxygenase: 18094413, 7479230, 7488901.
4. 3beta-Hydroxy-4beta,14alpha-dimethyl-9beta,19-cyclo-5alpha-ergost-24(24(1))-en-4alpha-carboxylate => Cycloeucalenone. 3beta-Hydroxy-4beta,14alpha-dimethyl-9beta,19-cyclo-5alpha-ergost-24(24(1))-en-4alpha-carboxylate + NAD+ <=> Cycloeucalenone + NADH + CO2 + H+ (R12371, EC 1.1.1.418). Catalysed by plant 3beta-hydroxysteroid-4alpha-carboxylate 3-dehydrogenase: 18100844, 7492281.
5. Cycloeucalenone => Cycloeucalenol. Reaction R12399. No gene is listed for this step.
6. Cycloeucalenol <=> Obtusifoliol (R03775, EC 5.5.1.9). Catalysed by cycloeucalenol cycloisomerase: 7454702.
7. Obtusifoliol => 4alpha-Methyl-5alpha-ergosta-8,14,24(28)-trien-3beta-ol. Obtusifoliol + 3 [Reduced NADPH---hemoprotein reductase] + 3 Oxygen <=> 4alpha-Methyl-5alpha-ergosta-8,14,24(28)-trien-3beta-ol + Formate + 3 [Oxidized NADPH---hemoprotein reductase] + 4 H2O (R05731, EC 1.14.14.154). Catalysed by sterol 14alpha-demethylase: 7481174, 7482828.
8. 4alpha-Methyl-5alpha-ergosta-8,14,24(28)-trien-3beta-ol => 4alpha-Methylfecosterol. 4alpha-Methyl-5alpha-ergosta-8,14,24(28)-trien-3beta-ol + NADPH + H+ <=> 4alpha-Methylfecosterol + NADP+ (R07483, EC 1.3.1.70). Catalysed by Delta14-sterol reductase: 18100073.
9. 4alpha-Methylfecosterol <=> 24-Methylenelophenol (R07484, EC 5.3.3.5). Catalysed by cholestenol Delta-isomerase: 7496516.
10. 24-Methylenelophenol => 24-Ethylidenelophenol. S-Adenosyl-L-methionine + 24-Methylenelophenol <=> S-Adenosyl-L-homocysteine + 24-Ethylidenelophenol (R05776, EC 2.1.1.143). Catalysed by 24-methylenesterol C-methyltransferase: 7490620, 7494000.
11. 24-Ethylidenelophenol => 4alpha-Carboxy-stigmasta-7,24(24(1))-dien-3beta-ol. 24-Ethylidenelophenol + 6 Ferrocytochrome b5 + 3 Oxygen + 6 H+ <=> 4alpha-Carboxy-stigmasta-7,24(24(1))-dien-3beta-ol + 6 Ferricytochrome b5 + 4 H2O (R12379, EC 1.14.18.11). Catalysed by plant 4alpha-monomethylsterol monooxygenase: 7481517, 7485682.
12. 4alpha-Carboxy-stigmasta-7,24(24(1))-dien-3beta-ol => Avenastenone. 4alpha-Carboxy-stigmasta-7,24(24(1))-dien-3beta-ol + NAD+ <=> Avenastenone + NADH + CO2 + H+ (R12376, EC 1.1.1.418). Catalysed by plant 3beta-hydroxysteroid-4alpha-carboxylate 3-dehydrogenase: 18100844, 7492281.
13. Avenastenone => Delta7-Avenasterol. Reaction R12401. No gene is listed for this step.
14. Delta7-Avenasterol => 5-Dehydroavenasterol. Delta7-Avenasterol + 2 Ferrocytochrome b5 + Oxygen + 2 H+ <=> 5-Dehydroavenasterol + 2 Ferricytochrome b5 + 2 H2O (R07486, EC 1.14.19.20). Catalysed by Delta7-sterol 5-desaturase: 18099473, 7456835.
15. 5-Dehydroavenasterol <=> Isofucosterol (R07487, EC 1.3.1.21). Catalysed by 7-dehydrocholesterol reductase: 7455518, 7490847.
16. Isofucosterol => beta-Sitosterol. Isofucosterol + NADPH + H+ <=> beta-Sitosterol + NADP+ (R07488, EC 1.3.1.-). Catalysed by Delta24-sterol reductase: 7460681, 7481591.
17. From the product of step 9: 24-Methylenelophenol => 3beta-Hydroxyergosta-7,24(24(1))-dien-4alpha-carboxylate. 24-Methylenelophenol + 6 Ferrocytochrome b5 + 3 Oxygen + 6 H+ <=> 3beta-Hydroxyergosta-7,24(24(1))-dien-4alpha-carboxylate + 6 Ferricytochrome b5 + 4 H2O (R12378, EC 1.14.18.11). Catalysed by plant 4alpha-monomethylsterol monooxygenase: 7481517, 7485682.
18. 3beta-Hydroxyergosta-7,24(24(1))-dien-4alpha-carboxylate => Episterone. 3beta-Hydroxyergosta-7,24(24(1))-dien-4alpha-carboxylate + NAD+ <=> Episterone + NADH + CO2 + H+ (R12375, EC 1.1.1.418). Catalysed by plant 3beta-hydroxysteroid-4alpha-carboxylate 3-dehydrogenase: 18100844, 7492281.
19. Episterone => Episterol. Reaction R12400. No gene is listed for this step.
20. Episterol => 5-Dehydroepisterol. Episterol + 2 Ferrocytochrome b5 + Oxygen + 2 H+ <=> 5-Dehydroepisterol + 2 Ferricytochrome b5 + 2 H2O (R07491, EC 1.14.19.20). Catalysed by Delta7-sterol 5-desaturase: 18099473, 7456835.
21. 5-Dehydroepisterol <=> 24-Methylenecholesterol (R07492, EC 1.3.1.21). Catalysed by 7-dehydrocholesterol reductase: 7455518, 7490847.
22. 24-Methylenecholesterol => Campesterol. 24-Methylenecholesterol + NADPH + H+ <=> Campesterol + NADP+ (R07493, EC 1.3.1.-). Catalysed by Delta24-sterol reductase: 7460681, 7481591.

[Reaction sequence 2 (genes listed for only part of it)]
1. trans,trans-Farnesyl diphosphate => Presqualene diphosphate. 2 trans,trans-Farnesyl diphosphate <=> Diphosphate + Presqualene diphosphate (R00702, EC 2.5.1.21). Catalysed by farnesyl-diphosphate farnesyltransferase: 7461247, 7494303.
2. Presqualene diphosphate => Squalene. Presqualene diphosphate + NADPH + H+ <=> Diphosphate + Squalene + NADP+ (R02872, EC 2.5.1.21). Catalysed by farnesyl-diphosphate farnesyltransferase: 7461247, 7494303.
3. Squalene => (S)-2,3-Epoxysqualene. Squalene + Oxygen + [Reduced NADPH---hemoprotein reductase] <=> (S)-2,3-Epoxysqualene + [Oxidized NADPH---hemoprotein reductase] + H2O (R02874, EC 1.14.14.17). Catalysed by squalene monooxygenase: 18096264, 18099572, 18105959, 18108148, 7465918, 7497730.
4. (S)-2,3-Epoxysqualene => Lanosterol. Reaction R03199. No gene is listed for this step.
5. Lanosterol => 4,4-Dimethyl-5alpha-cholesta-8,14,24-trien-3beta-ol. Lanosterol + 3 [Reduced NADPH---hemoprotein reductase] + 3 Oxygen <=> 4,4-Dimethyl-5alpha-cholesta-8,14,24-trien-3beta-ol + Formate + 3 [Oxidized NADPH---hemoprotein reductase] + 4 H2O (R05640, EC 1.14.14.154). Catalysed by sterol 14alpha-demethylase: 7481174, 7482828.
6. 4,4-Dimethyl-5alpha-cholesta-8,14,24-trien-3beta-ol => 14-Demethyllanosterol. 14-Demethyllanosterol + NADP+ <=> 4,4-Dimethyl-5alpha-cholesta-8,14,24-trien-3beta-ol + NADPH + H+ (R05639, EC 1.3.1.70). Catalysed by Delta14-sterol reductase: 18100073.
7. 14-Demethyllanosterol => 4alpha-Methylzymosterol-4-carboxylate. Reaction R07509. No gene is listed for this step.
8. 4alpha-Methylzymosterol-4-carboxylate => 3-Keto-4-methylzymosterol. Reaction R07494. No gene is listed for this step.
9. 3-Keto-4-methylzymosterol => 4alpha-Methylzymosterol. Reaction R07495. No gene is listed for this step.
10. 4alpha-Methylzymosterol => 4alpha-Carboxy-5alpha-cholesta-8,24-dien-3beta-ol. Reaction R12403. No gene is listed for this step.
11. 4alpha-Carboxy-5alpha-cholesta-8,24-dien-3beta-ol => Zymosterone. Reaction R12404. No gene is listed for this step.
12. Zymosterone => Zymosterol. Reaction R12405. No gene is listed for this step.
13. Zymosterol <=> 5alpha-Cholest-8-en-3beta-ol. Zymosterol + NADPH + H+ <=> 5alpha-Cholest-8-en-3beta-ol + NADP+ (R07498, EC 1.3.1.72). Catalysed by Delta24-sterol reductase: 7460681, 7481591.
14. 5alpha-Cholest-8-en-3beta-ol => Lathosterol. Lathosterol <=> 5alpha-Cholest-8-en-3beta-ol (R03353, EC 5.3.3.5). Catalysed by cholestenol Delta-isomerase: 7496516.
15. Lathosterol => 7-Dehydrocholesterol. Lathosterol + 2 Ferrocytochrome b5 + Oxygen + 2 H+ <=> 7-Dehydrocholesterol + 2 Ferricytochrome b5 + 2 H2O (R07215, EC 1.14.19.20). Catalysed by Delta7-sterol 5-desaturase: 18099473, 7456835.
16. 7-Dehydrocholesterol => Cholesterol. Cholesterol + NAD+ <=> 7-Dehydrocholesterol + NADH + H+ (R01451, EC 1.3.1.21). Catalysed by 7-dehydrocholesterol reductase: 7455518, 7490847. Alternatively: Cholesterol + NADP+ <=> 7-Dehydrocholesterol + NADPH + H+ (R01456, EC 1.3.1.21). Catalysed by 7-dehydrocholesterol reductase: 7455518, 7490847.

[Further reactions]
* Zymosterol => Fecosterol. S-Adenosyl-L-methionine + Zymosterol <=> S-Adenosyl-L-homocysteine + Fecosterol (R04427, EC 2.1.1.41). Catalysed by sterol 24-C-methyltransferase: 18095100, 18106161, 7467341.
* beta-Sitosterol => Stigmasterol. beta-Sitosterol + NADPH + H+ + Oxygen <=> Stigmasterol + NADP+ + 2 H2O (R07489, EC 1.14.19.41). Catalysed by sterol 22-desaturase: 7472572.
* Episterol => 5,7,24(28)-Ergostatrienol. Episterol + 2 Ferrocytochrome b5 + Oxygen + 2 H+ <=> 5,7,24(28)-Ergostatrienol + 2 Ferricytochrome b5 + 2 H2O (R07505). Catalysed by Delta7-sterol 5-desaturase: 18099473, 7456835.
* 24-Methylenecholesterol => 24-epi-Campesterol. 24-Methylenecholesterol + NADPH + H+ <=> 24-epi-Campesterol + NADP+ (R11096, EC 1.3.1.-). Catalysed by Delta24-sterol reductase: 7460681, 7481591.
* 24-epi-Campesterol => Brassicasterol. 24-epi-Campesterol + NADPH + H+ + Oxygen <=> Brassicasterol + NADP+ + 2 H2O (R11097, EC 1.14.19.41). Catalysed by sterol 22-desaturase: 7472572.
* Lanosterol <=> 24,25-Dihydrolanosterol. Lanosterol + NADPH + H+ <=> 24,25-Dihydrolanosterol + NADP+ (R03689, EC 1.3.1.72). Catalysed by Delta24-sterol reductase: 7460681, 7481591.
* Lanosterol => 4,4-Dimethyl-5alpha-cholesta-8,14,24-trien-3beta-ol. Lanosterol + 6 Reduced ferredoxin + 6 H+ + 3 Oxygen <=> 4,4-Dimethyl-5alpha-cholesta-8,14,24-trien-3beta-ol + Formate + 6 Oxidized ferredoxin + 4 H2O (R12323, EC 1.14.15.36). Catalysed by sterol 14alpha-demethylase: 7481174, 7482828.
* 14-Demethyllanosterol <=> 4,4-Dimethyl-5alpha-cholesta-8-en-3beta-ol. 14-Demethyllanosterol + NADPH + H+ <=> 4,4-Dimethyl-5alpha-cholesta-8-en-3beta-ol + NADP+ (R07499, EC 1.3.1.72). Catalysed by Delta24-sterol reductase: 7460681, 7481591.
* Zymosterol <=> 5alpha-Cholesta-7,24-dien-3beta-ol (R04804, EC 5.3.3.5). Catalysed by cholestenol Delta-isomerase: 7496516.
* 7-Dehydrodesmosterol <=> 7-Dehydrocholesterol. 7-Dehydrodesmosterol + NADPH + H+ <=> 7-Dehydrocholesterol + NADP+ (R07507, EC 1.3.1.72). Catalysed by Delta24-sterol reductase: 7460681, 7481591.
* Lathosterol <=> 5alpha-Cholesta-7,24-dien-3beta-ol. Lathosterol + NADP+ <=> 5alpha-Cholesta-7,24-dien-3beta-ol + NADPH + H+ (R05703, EC 1.3.1.72). Catalysed by Delta24-sterol reductase: 7460681, 7481591.
* Cholesterol <=> Desmosterol. Cholesterol + NADP+ <=> Desmosterol + H+ + NADPH (R01457, EC 1.3.1.72). Catalysed by Delta24-sterol reductase: 7460681, 7481591.
* Cholesterol ester => Cholesterol. Cholesterol ester + H2O <=> Cholesterol + Fatty acid (R01462, EC 3.1.1.13). Catalysed by lysosomal acid lipase/cholesteryl ester hydrolase: 18105344, 18107226, 7467713, 7468533, 7468534, 7490070; TAG lipase / steryl ester hydrolase / phospholipase A2 / LPA acyltransferase: 7464118, 7473582.

The pathway described above: Steroid biosynthesis - Populus trichocarpa (black cottonwood)
KEGG pathway pop00100
Class: Metabolism > Lipid metabolism

[Modules complete in this genome]
* Phytosterol biosynthesis, squalene 2,3-epoxide => campesterol/sitosterol (M00917)
